L-lysine biosynthesis via DAP pathway in Sulfitobacter mediterraneus

Class: Amino-acid biosynthesis. Proteins placed by automatic annotation (unreviewed entries).

Sub-pathway: (S)-tetrahydrodipicolinate from L-aspartate
Step 1 of 4: aspartate kinase (EC 2.7.2.4). Genes: PM02_15680 (A0A061SRD9)
  L-aspartate + ATP = 4-phospho-L-aspartate + ADP [RHEA:23776]
Step 2 of 4: aspartate-semialdehyde dehydrogenase (EC 1.2.1.11). Genes: asd (PM02_07410, A0A061SPL1)
  L-aspartate 4-semialdehyde + phosphate + NADP(+) = 4-phospho-L-aspartate + NADPH + H(+) [RHEA:24284]
Step 3 of 4: 4-hydroxy-tetrahydrodipicolinate synthase (EC 4.3.3.7). Genes: dapA (PM02_02935, A0A061SWK1)
  L-aspartate 4-semialdehyde + pyruvate = (2S,4S)-4-hydroxy-2,3,4,5-tetrahydrodipicolinate + H2O + H(+) [RHEA:34171]
Step 4 of 4: 4-hydroxy-tetrahydrodipicolinate reductase (EC 1.17.1.8). Genes: dapB (PM02_07785, A0A061SS71)
  (S)-2,3,4,5-tetrahydrodipicolinate + NAD(+) + H2O = (2S,4S)-4-hydroxy-2,3,4,5-tetrahydrodipicolinate + NADH + H(+) [RHEA:35323]
  (S)-2,3,4,5-tetrahydrodipicolinate + NADP(+) + H2O = (2S,4S)-4-hydroxy-2,3,4,5-tetrahydrodipicolinate + NADPH + H(+) [RHEA:35331]

Sub-pathway: LL-2,6-diaminopimelate from (S)-tetrahydrodipicolinate (succinylase route)
Step 1 of 3: 2,3,4,5-tetrahydropyridine-2,6-dicarboxylate N-succinyltransferase (EC 2.3.1.117). Genes: dapD (PM02_06875, A0A061SP96)
  (S)-2,3,4,5-tetrahydrodipicolinate + succinyl-CoA + H2O = (S)-2-succinylamino-6-oxoheptanedioate + CoA [RHEA:17325]
Step 3 of 3: succinyl-diaminopimelate desuccinylase (EC 3.5.1.18). Genes: dapE (PM02_06900, A0A061SPA0)
  N-succinyl-(2S,6S)-2,6-diaminopimelate + H2O = (2S,6S)-2,6-diaminopimelate + succinate [RHEA:22608]

Sub-pathway: DL-2,6-diaminopimelate from LL-2,6-diaminopimelate
Step 1 of 1: diaminopimelate epimerase (EC 5.1.1.7). Genes: dapF (PM02_05525, A0A061SSB9)
  (2S,6S)-2,6-diaminopimelate = meso-2,6-diaminopimelate [RHEA:15393]

Sub-pathway: L-lysine from DL-2,6-diaminopimelate
Step 1 of 1: diaminopimelate decarboxylase (EC 4.1.1.20). Genes: lysA (PM02_11805, A0A061ST08)
  meso-2,6-diaminopimelate + H(+) = L-lysine + CO2 [RHEA:15101]
